Organism: Microlunatus phosphovorus NM-1. Proteins placed by automatic annotation (unreviewed entries).

Sub-pathway: chorismate from D-erythrose 4-phosphate and phosphoenolpyruvate
Step 1 of 7: 3-deoxy-7-phosphoheptulonate synthase (EC 2.5.1.54). Genes: MLP_08760 (F5XM11), MLP_41610 (F5XRW2)
  D-erythrose 4-phosphate + phosphoenolpyruvate + H2O = 7-phospho-2-dehydro-3-deoxy-D-arabino-heptonate + phosphate [RHEA:14717]
Step 2 of 7: 3-dehydroquinate synthase (EC 4.2.3.4). Genes: aroB (MLP_26440, F5XH26)
  7-phospho-2-dehydro-3-deoxy-D-arabino-heptonate = 3-dehydroquinate + phosphate [RHEA:21968]
Step 3 of 7: 3-dehydroquinate dehydratase (EC 4.2.1.10). Genes: aroQ (MLP_29220, F5XJN6), aroQ (MLP_12810, F5XPI7)
  3-dehydroquinate = 3-dehydroshikimate + H2O [RHEA:21096]
Step 4 of 7: shikimate dehydrogenase (NADP(+)) (EC 1.1.1.25). Genes: aroE (MLP_12800, F5XPI6)
  shikimate + NADP(+) = 3-dehydroshikimate + NADPH + H(+) [RHEA:17737]
Step 5 of 7: shikimate kinase (EC 2.7.1.71). Genes: aroK (MLP_26450, F5XH27), aroK (MLP_29230, F5XJN7)
  shikimate + ATP = 3-phosphoshikimate + ADP + H(+) [RHEA:13121]
Step 6 of 7: 3-phosphoshikimate 1-carboxyvinyltransferase (EC 2.5.1.19). Genes: aroA (MLP_30980, F5XKP0)
  3-phosphoshikimate + phosphoenolpyruvate = 5-O-(1-carboxyvinyl)-3-phosphoshikimate + phosphate [RHEA:21256]
Step 7 of 7: chorismate synthase (EC 4.2.3.5). Genes: aroC (MLP_26460, F5XH28)
  5-O-(1-carboxyvinyl)-3-phosphoshikimate = chorismate + phosphate [RHEA:21020]

Pathway: chorismate biosynthesis (metabolic intermediate biosynthesis) in Microlunatus phosphovorus NM-1.
